Organism: Metapseudomonas resinovorans NBRC 106553. Proteins placed by automatic annotation (unreviewed entries).

Sub-pathway: carbamoyl phosphate from L-arginine
Step 1 of 2: arginine deiminase (EC 3.5.3.6). Genes: arcA (PCA10_53900, S6AJZ3), arcA (PCA10_55730, S6AQ39)
  L-arginine + H2O = L-citrulline + NH4(+) [RHEA:19597]

Pathway: L-arginine degradation via ADI pathway (amino-acid degradation) in Metapseudomonas resinovorans NBRC 106553.
